dimethyl sulfide biosynthesis from methionine in Candidatus Gallimonas intestinavium
Subsystem of SRR22360817_bin.21 (ParkinsonLab/Chicken_microbiome), a genome-scale metabolic model of Candidatus Gallimonas intestinavium. It holds 4 reactions and 1 gene.

1. L-methionine methanethiol-lyase (deaminating;2-oxobutanoate-forming), EC 4.4.1.11
   H2O + L-Methionine => NH3 + MTTL + 2-Oxobutyrate  (cytosol)
   Genes: k141_164754_8285_9535
   KEGG R00654; MetaNetX MNXR101474

2. Selenomethionine methanethiol-lyase (deaminating), EC 4.4.1.11
   H2O + Selenomethionine <=> NH3 + 2-Oxobutyrate + Methaneselenol  (cytosol)
   Genes: k141_164754_8285_9535
   KEGG R04770; MetaNetX MNXR109104

3. L-methionine methanethiol-lyase, EC 4.4.1.11
   L-Methionine <=> MTTL + 2-Aminobut-2-enoate  (cytosol)
   Genes: k141_164754_8285_9535
   KEGG R08635; MetaNetX MNXR112155

4. 2-Aminobut-2-enoate aminohydrolase (spontaneous), EC 4.4.1.11
   H2O + 2-Aminobut-2-enoate => NH3 + 2-Oxobutyrate  (cytosol)
   Genes: k141_164754_8285_9535
   KEGG R08637; MetaNetX MNXR112157